Organism: Acer truncatum
Source: MapMan bin assignment (PLAZA 5.0)

Cytosolic triose-phosphate isomerase (2):
Atru.chr12.444, Atru.chr3.3923

Cytosolic fructose-bisphosphate aldolase (1):
Atru.chr8.1627

Cytosolic fructose-1,6-bisphosphatase (1):
Atru.chr13.2152

Cytosolic phosphoglucomutase (2):
Atru.chr11.627 Atru.chr13.1859

Cytosolic UDP-glucose pyrophosphorylase (2):
Atru.chr1.2162 Atru.chr9.238

Synthase (4):
Atru.chr7.1963 Atru.chr4.1614 Atru.chr7.2463 Atru.chr13.2575

Phosphatase (4):
Atru.chr8.1292, Atru.chr12.1148, Atru.chr12.1151, Atru.chr12.1149

MapMan bin: Carbohydrate metabolism > sucrose metabolism > biosynthesis
Identifier: 3.1.2
Parent bin: Carbohydrate metabolism > sucrose metabolism
Child terms with annotated genes: Carbohydrate metabolism > sucrose metabolism > biosynthesis > cytosolic triose-phosphate isomerase (2); Carbohydrate metabolism > sucrose metabolism > biosynthesis > cytosolic fructose-bisphosphate aldolase (1); Carbohydrate metabolism > sucrose metabolism > biosynthesis > cytosolic fructose-1,6-bisphosphatase (1); Carbohydrate metabolism > sucrose metabolism > biosynthesis > cytosolic phosphoglucomutase (2); Carbohydrate metabolism > sucrose metabolism > biosynthesis > cytosolic UDP-glucose pyrophosphorylase (2); Carbohydrate metabolism > sucrose metabolism > biosynthesis > sucrose-phosphate synthase (4); Carbohydrate metabolism > sucrose metabolism > biosynthesis > sucrose-phosphate phosphatase (4)
